A KEGG organism pathway
Organism: Actinomyces lilanjuaniae (Prokaryotes > Bacteria > Actinomycetota > Actinomyces)
Projected from a reference pathway through KEGG orthologs, so not all of it need apply to this organism.
Only part of this genome's gene assignments is listed here.

Reactions
* Sulfate => Adenylyl sulfate. ATP + Sulfate <=> Diphosphate + Adenylyl sulfate (R00529, EC 2.7.7.4). Catalysed by sulfate adenylyltransferase subunit 1: D5R93_04575; sulfate adenylyltransferase subunit 2: cysD (D5R93_04580).
* Pyruvate + L-Aspartate 4-semialdehyde => (2S,4S)-4-Hydroxy-2,3,4,5-tetrahydrodipicolinate. L-Aspartate 4-semialdehyde + Pyruvate <=> (2S,4S)-4-Hydroxy-2,3,4,5-tetrahydrodipicolinate + H2O (R10147, EC 4.3.3.7). Catalysed by 4-hydroxy-tetrahydrodipicolinate synthase: dapA (D5R93_05025).

Other genes on the map
* D5R93_00835: aspartate-semialdehyde dehydrogenase [K00133; EC 1.2.1.11]

The pathway described above: Monobactam biosynthesis - Actinomyces lilanjuaniae
KEGG pathway alil00261
Class: Metabolism > Biosynthesis of other secondary metabolites
